Cellular respiration > oxidative phosphorylation > alternative NAD(P)H dehydrogenase activities > type-II NAD(P)H dehydrogenase activities > NAD(P)H dehydrogenase (NDA)
Avicennia marina, MapMan bin assignment (PLAZA 5.0)

Identifier: 2.4.2.1.1
Parent bin: Cellular respiration > oxidative phosphorylation > alternative NAD(P)H dehydrogenase activities > type-II NAD(P)H dehydrogenase activities

Genes assigned to this bin (1):
- MSTRG.17686
